Organism: Pan troglodytes

Ligands in cell-cell communication lists:
1. SFTPD: listed by ConnectomeDB2025; inferred from the human pair; PMID 22511785

Receptor: LOC458430